# Graft-versus-host disease - Hipposideros armiger (great roundleaf bat)
KEGG pathway hai05332
Organism: Hipposideros armiger (great roundleaf bat) (Eukaryotes > Animals > Mammals > Chiroptera)
The steps and any description are KEGG's general ones. This genome's genes are matched to them by orthology.
Class: Human Diseases > Immune disease

Interactions and regulation (reference wiring, genes placed by orthology)
* FASLG activates FAS.
* 109373056 [MHC1] group (109373056 [MHC1], 109373110 [MHC1], 109376695 [MHC1], 109376696 [MHC1], 109376701 [MHC1], 109377607 [MHC1], 109377608 [MHC1], 109377610 [MHC1], 109377720 [MHC1], 109377721 [MHC1], 109377928 [MHC1], 109377929 [MHC1], 109378301 [MHC1], 109378398 [MHC1], 109378610 [MHC1], 109378624 [MHC1]) activates 109378262 [TRBV].
* CD80/CD86 activates CD28.
* 109373047 [MHC2] group (109373047 [MHC2], 109373106 [MHC2], 109373108 [MHC2], 109373109 [MHC2], 109376891 [MHC2], 109376893 [MHC2], 109376897 [MHC2], 109376898 [MHC2], 109377860 [MHC2], 109377861 [MHC2], 109377862 [MHC2], 109377863 [MHC2], 109377864 [MHC2], 109378145 [MHC2], 109378434 [MHC2], 109378436 [MHC2], 109378577 [MHC2], 109392411 [MHC2], 109392415 [MHC2]) activates 109378262 [TRBV].
* 109373056 [MHC1] group has lost its interaction with 109378323 [KLRC1] group (109378323 [KLRC1], 109378399 [KLRC1], 109378443 [KLRC1], 109378444 [KLRC1], 109378445 [KLRC1], 109378638 [KLRC1], 109375265 [KLRD1], 109375266 [KLRD1], 109375267 [KLRD1], 109375271 [KLRD1]).

Genes
* 109378494: granzyme B-like [K01353; EC 3.4.21.79]
* 109378533: LOW QUALITY PROTEIN: granzyme B-like [K01353; EC 3.4.21.79]
* 109378535: mast cell protease 3-like [K01353; EC 3.4.21.79]
* 109378555: LOW QUALITY PROTEIN: granzyme H-like [K01353; EC 3.4.21.79]
* 109378558: mast cell protease 3-like [K01353; EC 3.4.21.79]
* 109378669: duodenase-1-like [K01353; EC 3.4.21.79]
* 109378715: duodenase-1-like [K01353; EC 3.4.21.79]
* 109378716: mast cell protease 1A-like [K01353; EC 3.4.21.79]
* TNF (109373073): tumor necrosis factor isoform X1 [K03156]
* IL1A (109393526): interleukin-1 alpha [K04383]
* FASLG (109385146): tumor necrosis factor ligand superfamily member 6 [K04389]
* FAS (109377126): tumor necrosis factor receptor superfamily member 6 [K04390]
* IL1B (109393524): interleukin-1 beta isoform X1 [K04519]
* IFNG (109381671): interferon gamma [K04687]
* IL6 (109387871): interleukin-6 [K05405]
* CD80 (109388468): T-lymphocyte activation antigen CD80 [K05412]
* CD86 (109386841): T-lymphocyte activation antigen CD86 isoform X1 [K05413]
* IL2 (109395924): interleukin-2 [K05429]
* CD28 (109393950): CD28 antigen [K06470]
* 109375265: natural killer cells antigen CD94-like [K06516]
* 109375266: natural killer cells antigen CD94-like [K06516]
* 109375267: natural killer cells antigen CD94-like isoform X1 [K06516]
* 109375271: natural killer cells antigen CD94-like [K06516]
* 109378323: NKG2-A/NKG2-B type II integral membrane protein-like [K06541]
* 109378399: NKG2-A/NKG2-B type II integral membrane protein-like isoform X1 [K06541]
* 109378443: NKG2-A/NKG2-B type II integral membrane protein-like [K06541]
* 109378444: NKG2-A/NKG2-B type II integral membrane protein-like [K06541]
* 109378445: NKG2-A/NKG2-B type II integral membrane protein-like isoform X1 [K06541]
* 109378638: NKG2-A/NKG2-B type II integral membrane protein-like [K06541]
* 109373056: HLA class I histocompatibility antigen, B-73 alpha chain-like [K06751]
* 109373110: HLA class I histocompatibility antigen, B-67 alpha chain-like [K06751]
* 109376695: class I histocompatibility antigen, Gogo-B*0102 alpha chain-like [K06751]
* 109376696: patr class I histocompatibility antigen, A-2 alpha chain-like [K06751]
* 109376701: HLA class I histocompatibility antigen, B-37 alpha chain-like isoform X1 [K06751]
* 109377607: patr class I histocompatibility antigen, A-126 alpha chain-like [K06751]
* 109377608: patr class I histocompatibility antigen, A-126 alpha chain-like isoform X1 [K06751]
* 109377610: HLA class I histocompatibility antigen, A-30 alpha chain-like isoform X1 [K06751]
* 109377720: HLA class I histocompatibility antigen, A-30 alpha chain-like [K06751]
* 109377721: patr class I histocompatibility antigen, A-126 alpha chain-like [K06751]
* 109377928: patr class I histocompatibility antigen, A-126 alpha chain-like [K06751]
* 109377929: popy Class I histocompatibility antigen, A-1 alpha chain-like [K06751]
* 109378301: class I histocompatibility antigen, Gogo-A*0201 alpha chain-like [K06751]
* 109378398: class I histocompatibility antigen, Gogo-B*0101 alpha chain-like [K06751]
* 109378610: HLA class I histocompatibility antigen, B-46 alpha chain-like [K06751]
* 109378624: HLA class I histocompatibility antigen, B-15 alpha chain-like isoform X1 [K06751]
* 109373047: MHC class II antigen [K06752]
* 109373106: MHC class II antigen [K06752]
* 109373108: MHC class II antigen [K06752]
* 109373109: MHC class II antigen [K06752]
* 109376891: MHC class II antigen [K06752]
* 109376893: MHC class II antigen [K06752]
* 109376897: MHC class II antigen [K06752]
* 109376898: MHC class II antigen [K06752]
* 109377860: MHC class II antigen [K06752]
* 109377861: MHC class II antigen [K06752]
* 109377862: MHC class II antigen [K06752]
* 109377863: MHC class II antigen [K06752]
* 109377864: MHC class II antigen [K06752]
* 109378145: MHC class II antigen [K06752]
* 109378434: MHC class II antigen [K06752]
* 109378436: MHC class II antigen [K06752]
* 109378577: MHC class II antigen [K06752]
* 109392411: MHC class II antigen [K06752]
* 109392415: MHC class II antigen [K06752]
* PRF1 (109371571): perforin 1 [K07818]
* 109378262: T-cell receptor beta chain V region [K10785]
